Biotin metabolism - Roseimicrobium sp. ORNL1
KEGG pathway roo00780
Organism: Roseimicrobium sp. ORNL1 (Prokaryotes > Bacteria > Verrucomicrobiota > Roseimicrobium)
Genes are placed on KEGG's reference pathway by orthology. The organism may not use every step.
Class: Metabolism > Metabolism of cofactors and vitamins

Biotin biosynthesis, pimeloyl-ACP/CoA => biotin (module M00123, complete in this genome)
1) Pimeloyl-[acyl-carrier protein] => 8-Amino-7-oxononanoate. Pimeloyl-[acyl-carrier protein] + L-Alanine <=> 8-Amino-7-oxononanoate + Acyl-carrier protein + CO2 (R10124, EC 2.3.1.47). Catalysed by 8-amino-7-oxononanoate synthase: bioF (G5S37_30930).
2) New starting compound: Pimeloyl-CoA => 8-Amino-7-oxononanoate. Pimeloyl-CoA + L-Alanine <=> 8-Amino-7-oxononanoate + CoA + CO2 (R03210, EC 2.3.1.47). Catalysed by 8-amino-7-oxononanoate synthase: bioF.
3) 8-Amino-7-oxononanoate => 7,8-Diaminononanoate. S-Adenosyl-L-methionine + 8-Amino-7-oxononanoate <=> S-Adenosyl-4-methylthio-2-oxobutanoate + 7,8-Diaminononanoate (R03231, EC 2.6.1.62). Catalysed by adenosylmethionine---8-amino-7-oxononanoate aminotransferase: bioA (G5S37_24625).
4) 7,8-Diaminononanoate => Dethiobiotin. ATP + 7,8-Diaminononanoate + CO2 <=> ADP + Orthophosphate + Dethiobiotin (R03182, EC 6.3.3.3). Catalysed by dethiobiotin synthetase: bioD (G5S37_08195).
5) Dethiobiotin => Biotin. Dethiobiotin + Sulfur donor + 2 S-Adenosyl-L-methionine + 2 e- + 2 H+ <=> Biotin + 2 L-Methionine + 2 5'-Deoxyadenosine (R01078, EC 2.8.1.6). Catalysed by biotin synthase: bioB (G5S37_03045).

Pimeloyl-ACP biosynthesis, BioC-BioH pathway, malonyl-ACP => pimeloyl-ACP (module M00572, partly present)
1) Malonyl-[acyl-carrier protein] => Malonyl-[acp] methyl ester. Reaction R09543. No gene is listed for this step.
2) Malonyl-[acp] methyl ester => 3-Ketoglutaryl-[acp] methyl ester. Malonyl-[acp] methyl ester + Malonyl-[acyl-carrier protein] <=> 3-Ketoglutaryl-[acp] methyl ester + CO2 + Acyl-carrier protein (R10115, EC 2.3.1.179). Catalysed by 3-oxoacyl-[acyl-carrier-protein] synthase II: G5S37_18050, fabF (G5S37_18345), G5S37_22135.
3) 3-Ketoglutaryl-[acp] methyl ester => 3-Hydroxyglutaryl-[acp] methyl ester. 3-Ketoglutaryl-[acp] methyl ester + NADPH + H+ <=> 3-Hydroxyglutaryl-[acp] methyl ester + NADP+ (R10116, EC 1.1.1.100). Catalysed by 3-oxoacyl-[acyl-carrier protein] reductase: fabG (G5S37_17785), G5S37_22145, G5S37_10220, G5S37_26990, G5S37_27350, G5S37_03480, G5S37_12770.
4) 3-Hydroxyglutaryl-[acp] methyl ester => Enoylglutaryl-[acp] methyl ester. 3-Hydroxyglutaryl-[acp] methyl ester <=> Enoylglutaryl-[acp] methyl ester + H2O (R10117, EC 4.2.1.59). Catalysed by 3-hydroxyacyl-[acyl-carrier-protein] dehydratase: G5S37_12190.
5) Enoylglutaryl-[acp] methyl ester => Glutaryl-[acp] methyl ester. Enoylglutaryl-[acp] methyl ester + NADPH + H+ <=> Glutaryl-[acp] methyl ester + NADP+ (R10118, EC 1.3.1.10). Catalysed by enoyl-[acyl-carrier protein] reductase I: G5S37_31590.
6) Glutaryl-[acp] methyl ester => 3-Ketopimeloyl-[acp] methyl ester. Glutaryl-[acp] methyl ester + Malonyl-[acyl-carrier protein] <=> 3-Ketopimeloyl-[acp] methyl ester + CO2 + Acyl-carrier protein (R10119, EC 2.3.1.179). Catalysed by 3-oxoacyl-[acyl-carrier-protein] synthase II: G5S37_18050, fabF, G5S37_22135.
7) 3-Ketopimeloyl-[acp] methyl ester => 3-Hydroxypimeloyl-[acp] methyl ester. 3-Ketopimeloyl-[acp] methyl ester + NADPH + H+ <=> 3-Hydroxypimeloyl-[acp] methyl ester + NADP+ (R10120, EC 1.1.1.100). Catalysed by 3-oxoacyl-[acyl-carrier protein] reductase: fabG, G5S37_22145, G5S37_10220, G5S37_26990, G5S37_27350, G5S37_03480, G5S37_12770.
8) 3-Hydroxypimeloyl-[acp] methyl ester => Enoylpimeloyl-[acp] methyl ester. 3-Hydroxypimeloyl-[acp] methyl ester <=> Enoylpimeloyl-[acp] methyl ester + H2O (R10121, EC 4.2.1.59). Catalysed by 3-hydroxyacyl-[acyl-carrier-protein] dehydratase: G5S37_12190.
9) Enoylpimeloyl-[acp] methyl ester => Pimeloyl-[acyl-carrier protein] methyl ester. Enoylpimeloyl-[acp] methyl ester + NADPH + H+ <=> Pimeloyl-[acyl-carrier protein] methyl ester + NADP+ (R10122, EC 1.3.1.10). Catalysed by enoyl-[acyl-carrier protein] reductase I: G5S37_31590.
10) Pimeloyl-[acyl-carrier protein] methyl ester => Pimeloyl-[acyl-carrier protein]. Reaction R09725. No gene is listed for this step.

Further reactions
* 8-Amino-7-(carboxyamino)nonanoate => Dethiobiotin. 8-Amino-7-(carboxyamino)nonanoate + ATP <=> Dethiobiotin + ADP + Orthophosphate (R12934, EC 6.3.3.3). Catalysed by dethiobiotin synthetase: bioD.
* Biotin => Biotinyl-5'-AMP. ATP + Biotin <=> Diphosphate + Biotinyl-5'-AMP (R01074, EC 6.3.4.15). Catalysed by BirA family transcriptional regulator, biotin operon repressor / biotin---[acetyl-CoA-carboxylase] ligase: G5S37_25255.
* Biotinyl-5'-AMP => Holo-[carboxylase]. Biotinyl-5'-AMP + Apo-[carboxylase] <=> AMP + Holo-[carboxylase] (R05145, EC 6.3.4.15). Catalysed by BirA family transcriptional regulator, biotin operon repressor / biotin---[acetyl-CoA-carboxylase] ligase: G5S37_25255.

Modules complete in this genome
* Biotin biosynthesis, pimeloyl-ACP/CoA => biotin (M00123)
